Propanoate degradation in Galbitalea soli

Class: Organic acid metabolism. Proteins placed by automatic annotation (unreviewed entries).

Member: aconitate hydratase (EC 4.2.1.3). Genes: acnA (G3T37_02705, A0A7C9TPT9)
  citrate = D-threo-isocitrate [RHEA:10336]
Member: methylisocitrate lyase (EC 4.1.3.30). Genes: prpB (G3T37_08945, A0A7C9TS74)
  (2S,3R)-3-hydroxybutane-1,2,3-tricarboxylate = pyruvate + succinate [RHEA:16809]
